Glutathione biosynthesis in Brachypodius melanocephalos

Class: Sulfur metabolism. Proteins placed by automatic annotation (unreviewed entries).

Sub-pathway: glutathione from L-cysteine and L-glutamate
Step 1 of 2: glutamate--cysteine ligase (EC 6.3.2.2). Genes: Gclc (BRAATR_R06029, A0A7K7MNC4)
  L-cysteine + L-glutamate + ATP = gamma-L-glutamyl-L-cysteine + ADP + phosphate + H(+) [RHEA:13285]
Step 2 of 2: glutathione synthase (EC 6.3.2.3). Genes: Gss (BRAATR_R07687, A0A7K7M3P1)
  gamma-L-glutamyl-L-cysteine + glycine + ATP = glutathione + ADP + phosphate + H(+) [RHEA:13557]
  gamma-L-glutamyl-(2S)-2-aminobutanoate + glycine + ATP = ophthalmate + ADP + phosphate + H(+) [RHEA:72075]

Not placed at a step:
Other members. Genes: Gclm (BRAATR_R11365, A0A7K7LTD4)
